# miR-208-3p (seed UAAGACG)

Organism: Macaca mulatta
Source: TargetScanHuman 8.0
Method: default predictions from seed matches in 3' UTRs; a lower score predicts stronger repression; sites lie in this species' sequence aligned to the human 3' UTR, and genes are matched by the human symbol

Members: mml-miR-208a-3p AUAAGACGAGCAAAAAGCUUGU; mml-miR-208b-3p AUAAGACGAACAAAAGGUUUGU

Cumulative weighted context++ score -0.4 or lower (9):
EBF1, VAV3, STC1, CSNK2A2, LIN28B, ETS1, ELAVL4, PDCD4, PHLDA2

Score from -0.4 to -0.2 (67):
- ABI1 (abl interactor 1)
- AHCYL1 (adenosylhomocysteinase like 1)
- ANKS1B (ankyrin repeat and sterile alpha motif domain containing 1B)
- ASB7 (ankyrin repeat and SOCS box containing 7)
- BHLHE41 (basic helix-loop-helix family member e41)
- CDCA4 (cell division cycle associated 4)
- CELF2 (CUGBP Elav-like family member 2)
- CHD9 (chromodomain helicase DNA binding protein 9)
- CHSY3 (chondroitin sulfate synthase 3)
- CISD2 (CDGSH iron sulfur domain 2)
- DCAF12 (DDB1 and CUL4 associated factor 12)
- EIF3J (eukaryotic translation initiation factor 3 subunit J)
- EIF4A2 (eukaryotic translation initiation factor 4A2)
- EIF4E3 (eukaryotic translation initiation factor 4E family member 3)
- EIF4G2 (eukaryotic translation initiation factor 4 gamma 2)
- EYA4 (EYA transcriptional coactivator and phosphatase 4)
- FAM110B (family with sequence similarity 110 member B)
- FAM199X (family with sequence similarity 199, X-linked)
- FNIP1 (folliculin interacting protein 1)
- FOXG1 (forkhead box G1)
- FOXP2 (forkhead box P2)
- FZD8 (frizzled class receptor 8)
- GABRA1 (gamma-aminobutyric acid type A receptor subunit alpha1)
- GATA4 (GATA binding protein 4)
- GXYLT1 (glucoside xylosyltransferase 1)
- H2AZ1 (H2A.Z variant histone 1)
- HOXD10 (homeobox D10)
- IRX5 (iroquois homeobox 5)
- KIF5B (kinesin family member 5B)
- LRCH2 (leucine rich repeats and calponin homology domain containing 2)
- LRRTM1 (leucine rich repeat transmembrane neuronal 1)
- MACROH2A1 (macroH2A.1 histone)
- MAPK6 (mitogen-activated protein kinase 6)
- MED13 (mediator complex subunit 13)
- MED7 (mediator complex subunit 7)
- MINOS1
- MTF2 (metal response element binding transcription factor 2)
- MTX3 (metaxin 3)
- NRIP1 (nuclear receptor interacting protein 1)
- OSBPL1A (oxysterol binding protein like 1A)
- PACS2 (phosphofurin acidic cluster sorting protein 2)
- PIP5K1C (phosphatidylinositol-4-phosphate 5-kinase type 1 gamma)
- PTAR1 (protein prenyltransferase alpha subunit repeat containing 1)
- PURB (purine rich element binding protein B)
- QKI (QKI, KH domain containing RNA binding)
- RAB21 (RAB21, member RAS oncogene family)
- RAB5C (RAB5C, member RAS oncogene family)
- REEP1 (receptor accessory protein 1)
- RIMS1 (regulating synaptic membrane exocytosis 1)
- RNF115 (ring finger protein 115)
- SCN2B (sodium voltage-gated channel beta subunit 2)
- SECISBP2L (SECIS binding protein 2 like)
- SH3BP5 (SH3 domain binding protein 5)
- SHCBP1 (SHC binding and spindle associated 1)
- SIX1 (SIX homeobox 1)
- SLC35A4 (solute carrier family 35 member A4)
- SNRK (SNF related kinase)
- SOS2 (SOS Ras/Rho guanine nucleotide exchange factor 2)
- SOX4 (SRY-box transcription factor 4)
- SOX5 (SRY-box transcription factor 5)
- SRPK2 (SRSF protein kinase 2)
- TGFBR1 (transforming growth factor beta receptor 1)
- TSPAN12 (tetraspanin 12)
- UBE2V2 (ubiquitin conjugating enzyme E2 V2)
- VKORC1L1 (vitamin K epoxide reductase complex subunit 1 like 1)
- YBX1 (Y-box binding protein 1)
- ZNF516 (zinc finger protein 516)

Score weaker than -0.2, or not scored (123):
TBC1D22B, CFL2, ARGLU1, CLYBL, HDAC4, CDK14, RANBP9, HIC2, WAC, INSIG1, SNX2, KLF7, LOC706619, KPNA3, ZSWIM6, FZD4, NAV2, GPBP1, BNC2, DPYSL2, LRRC8A, PPM1D, USP24, ATG7, SP3,
SPNS2, ANKRD40, SLC41A1, EPHA5, BCL11B, ENAH, XKR4, AGO3, E2F3, DERL2, COL4A3, SLC45A4, ANKRD13C, THRA, MTMR3, CDC6, SCRN1, RBMS3, KLHL15, SCN4A, FAM168B, INO80, DGCR8, FAXC, TSHZ2,
ARID5B, INSR, RFX7, GJA9, PTBP2, DYRK2, ZEB2, HOOK3, ATRN, TMBIM6, C6orf120, FNDC3A, TACC1, LCOR, UBN2, SHISA6, SP9, PTPN4, MEIS1, COLQ, HP1BP3, EEA1, SOX6, KDM7A, HOXD9,
SYAP1, EPHA3, KCTD16, MMP16, RAB3C, CRP, HNRNPA2B1, RYBP, POGZ, RNF145, EML4, TCF12, CDC27, RNF114, BTG1, WDR41, SATB1, CDH2, PPP3CB, SLC24A2, NOVA1, CREBZF, FBXO42, USP47, NLK,
GLYR1, TRIM67, KCNN3, RAB11FIP4, CELSR1, MYH10, ZDHHC2, FEM1C, RNF152, C1D, MYCBP, PCDH7, PDE10A, EFNB1, EIF5, ZIC3, ELAVL2, SRCIN1, ARID2, NOCT, H3F3B, IL1RAPL1, PTPDC1
